16bestgem Ectocarpus fasciculatus MALE: L-isoleucine biosynthesis III
Organism: Ectocarpus fasciculatus
4 reactions and 11 genes.

reaction | equation | compartment | EC | gene rule | PMID
ACETOOHBUTSYN-RXN: 2-aceto-2-hydroxy-butyrate synthase | H+ + pyruvate + 2-oxobutanoate → (S)-2-aceto-2-hydroxybutanoate + CO2 | cytosol | - | (E_fasciculatus_M_contig203_6781_1 and E_fasciculatus_M_contig739_17074_1) or (E_fasciculatus_M_contig244_8161_1) or (E_fasciculatus_M_contig137_3119_1) | -
ACETOOHBUTREDUCTOISOM-RXN: ketol-acid reductoisomerase (2-Acetolactate) | H+ + (S)-2-aceto-2-hydroxybutanoate + NADPH → (R)-2,3-dihydroxy-3-methylpentanoate + NADP+ | cytosol | - | (E_fasciculatus_M_contig12_2056_1) or (E_fasciculatus_M_contig1_451_1) | -
DIHYDROXYMETVALDEHYDRAT-RXN: 2,3-Dihydroxy-3-methylvalerate dehydratase | (R)-2,3-dihydroxy-3-methylpentanoate → (3S)-3-methyl-2-oxopentanoate + H2O | cytosol | - | E_fasciculatus_M_contig51_14256_1 | -
BRANCHED-CHAINAMINOTRANSFERILEU-RXN: L-Isoleucine:2-oxoglutarate aminotransferase | L-isoleucine + 2-oxoglutarate ⇌ L-glutamate + (3S)-3-methyl-2-oxopentanoate | cytosol | - | (E_fasciculatus_M_contig1_250_1 and E_fasciculatus_M_contig1_246_1) or (E_fasciculatus_M_contig173_5171_1) or (E_fasciculatus_M_contig1_251_1) or (E_fasciculatus_M_contig1_250_1) or (E_fasciculatus_M_contig1_246_1) | -

Genes: E_fasciculatus_M_contig12_2056_1, E_fasciculatus_M_contig1_451_1, E_fasciculatus_M_contig203_6781_1, E_fasciculatus_M_contig739_17074_1, E_fasciculatus_M_contig244_8161_1, E_fasciculatus_M_contig137_3119_1, E_fasciculatus_M_contig1_250_1, E_fasciculatus_M_contig1_246_1, E_fasciculatus_M_contig173_5171_1, E_fasciculatus_M_contig1_251_1, E_fasciculatus_M_contig51_14256_1